AGORA2 Vallitalea guaymasensis L81: Starch and sucrose metabolism
Organism: Vallitalea guaymasensis L81
23 reactions and 18 genes.

- cellobiose + Water => 2 D-glucose in the cytosol. 1,4-beta-D-Glucan glucohydrolase (EC 3.2.1.21), encoded by VguL81_RS26230 or VguL81_RS15900 or VguL81_RS04935 or VguL81_RS27490. MetaNetX MNXR6106.
- Water + alpha-Methyl-D-glucoside <=> D-glucose + methanol in the cytosol. beta-glucosidase (methyl-alpha-D-glucoside) (EC 3.2.1.21), encoded by VguL81_RS15900 or VguL81_RS26230 or VguL81_RS27490 or VguL81_RS04935. MetaNetX MNXR94312.
- Water + beta-Methylglucoside <=> D-glucose + methanol in the cytosol. beta-glucosidase (EC 3.2.1.21), encoded by VguL81_RS15900 or VguL81_RS26230 or VguL81_RS27490 or VguL81_RS04935. MetaNetX MNXR94313.
- Maltose + hydrogenphosphate <=> beta D-Glucose 1-phosphate + D-glucose in the cytosol. Maltose phosphorylase (EC 2.4.1.8), encoded by (VguL81_RS14055 or VguL81_RS10415 or VguL81_RS19175 or VguL81_RS07520 or VguL81_RS17415) and (VguL81_RS07520 or VguL81_RS19175 or VguL81_RS17415 or VguL81_RS14055 or VguL81_RS10415). MetaNetX MNXR93724.
- hydrogenphosphate + Trehalose <=> beta D-Glucose 1-phosphate + D-glucose in the cytosol. alpha,alpha-Trehalose:orthophosphate beta-D-glucosyltransferase (EC 2.4.1.64), encoded by (VguL81_RS17415 or VguL81_RS19175 or VguL81_RS07520 or VguL81_RS10415 or VguL81_RS14055) and (VguL81_RS10415 or VguL81_RS14055 or VguL81_RS19175 or VguL81_RS07520 or VguL81_RS17415). MetaNetX MNXR93767.
- Dextrin + 5 Water => 6 D-glucose in the cytosol. Maltodextrin glucosidase (dextrin) (EC 3.2.1.20), encoded by VguL81_RS08005. MetaNetX MNXR94314.
- Water + Sucrose 6-phosphate => D-Fructose + D-Glucose 6-phosphate in the cytosol. beta-fructofuranosidase (EC 3.2.1.26), encoded by VguL81_RS08070. MetaNetX MNXR82862.
- ADP alpha-D-glucoside(2-) => ADP + Glycogen + proton in the cytosol. glycogen synthase (ADPGlc) (EC 2.4.1.21), encoded by VguL81_RS11270. MetaNetX MNXR80378.
- Glycogen + hydrogenphosphate => D-Glucose 1-phosphate in the cytosol. glycogen phosphorylase, encoded by VguL81_RS08590. MetaNetX MNXR93939.
- CTP + D-Glucose 1-phosphate + proton <=> CDPglucose + Diphosphate in the cytosol. Glucose-1-phosphate cytidylyltransferase (EC 2.7.7.33), encoded by VguL81_RS08430. MetaNetX MNXR71287.
- Water + Isomaltose, Brachiose => 2 D-glucose in the cytosol. Isomaltose 6-alpha-D-glucanohydrolase (EC 3.2.1.10), encoded by VguL81_RS08005. MetaNetX MNXR93734.
- Water + Maltose 6-phosphate => D-Glucose 6-phosphate + D-glucose in the cytosol. maltose-6-phosphate hydrolase (EC 3.2.1.122), no gene assigned. MetaNetX MNXR93691.
- Trehalose <=> Maltose in the cytosol. maltose trehalose isomerase (EC 5.4.99.16), encoded by VguL81_RS12095. MetaNetX MNXR3648.
- Maltose + maltotriose => D-glucose + Maltotetraose in the cytosol. Amylomaltase (maltotriose) (EC 2.4.1.25), encoded by VguL81_RS08690. MetaNetX MNXR94163.
- Maltose + Maltotetraose => D-glucose + maltopentaose in the cytosol. Amylomaltase (maltotetraose) (EC 2.4.1.25), encoded by VguL81_RS08690. MetaNetX MNXR94164.
- Maltose + maltopentaose => D-glucose + Maltohexaose in the cytosol. Amylomaltase (maltopentaose) (EC 2.4.1.25), encoded by VguL81_RS08690. MetaNetX MNXR94165.
- Maltose + Maltohexaose => D-glucose + maltoheptaose in the cytosol. Amylomaltase (maltohexaose) (EC 2.4.1.25), encoded by VguL81_RS08690. MetaNetX MNXR94166.
- Water + maltoheptaose => D-glucose + Maltohexaose in the cytosol. Maltodextrin glucosidase (maltoheptaose) (EC 3.2.1.1), encoded by VguL81_RS08005. MetaNetX MNXR94230.
- Water + Maltohexaose => D-glucose + maltopentaose in the cytosol. Maltodextrin glucosidase (maltohexaose) (EC 3.2.1.1), encoded by VguL81_RS08005. MetaNetX MNXR94229.
- Water + maltopentaose => D-glucose + Maltotetraose in the cytosol. Maltodextrin glucosidase (maltopentaose) (EC 3.2.1.1), encoded by VguL81_RS08005. MetaNetX MNXR93798.
- Water + Maltotetraose => D-glucose + maltotriose in the cytosol. Maltodextrin glucosidase (maltotetraose) (EC 3.2.1.1), encoded by VguL81_RS08005. MetaNetX MNXR94228.
- Water + maltotriose => D-glucose + Maltose in the cytosol. Maltodextrin Glucosidase (Maltotriose) (EC 3.2.1.20), encoded by VguL81_RS08005. MetaNetX MNXR101619.
- Water + Maltose => 2 D-glucose in the cytosol. Alpha-Glucosidase (EC 3.2.1.20), encoded by VguL81_RS08005 or VguL81_RS03610 or VguL81_RS11715. KEGG R00028; MetaNetX MNXR101350.